Organism: Agrilus planipennis. Proteins placed by automatic annotation (unreviewed entries).

Sub-pathway: pyridoxal 5'-phosphate from pyridoxal
Step 1 of 1: pyridoxal kinase (EC 2.7.1.35). Genes: LOC108735022 (A0A1W4WQK1), LOC108739811 (A0A1W4X968)
  pyridoxal + ATP = pyridoxal 5'-phosphate + ADP + H(+) [RHEA:10224]
  pyridoxine + ATP = pyridoxine 5'-phosphate + ADP + H(+) [RHEA:25108]
  pyridoxamine + ATP = pyridoxamine 5'-phosphate + ADP + H(+) [RHEA:25104]

Not placed at a step:
Other members. Genes: LOC108740963 (A0A7F5RCL0), LOC112906026 (A0A7F5RH89)

Pathway: pyridoxal 5'-phosphate salvage (cofactor metabolism) in Agrilus planipennis.
